A KEGG organism pathway
Organism: Dendronephthya gigantea (soft corals) (Eukaryotes > Animals > other Eumetazoa > Cnidarians)
Projected from a reference pathway through KEGG orthologs, so not all of it need apply to this organism.

[Reactions]
* Retinoate => all-trans-Retinoyl-beta-glucuronide. Retinoate + UDP-glucuronate <=> all-trans-Retinoyl-beta-glucuronide + UDP (R02902, EC 2.4.1.17). Catalysed by glucuronosyltransferase: 114520724, 114520725, 114520726, 114520727, 114520728, 114523554, 114537783, 114537784, 114537939, 114537940.
* 11-cis-Retinol => 11-cis-Retinyl palmitate. Palmitoyl-CoA + 11-cis-Retinol <=> CoA + 11-cis-Retinyl palmitate (R08381, EC 2.3.1.76). Catalysed by diacylglycerol O-acyltransferase 1: 114516678.
* 9-cis-Retinol <=> 9-cis-Retinal. 9-cis-Retinol + NADP+ <=> 9-cis-Retinal + NADPH + H+ (R08383, EC 1.1.1.-). Catalysed by dehydrogenase/reductase SDR family member 4: 114532701; retinol dehydrogenase 12: 114519268, 114526949, 114530014, 114531946, 114537816.
* Retinol <=> Retinal. Retinol + NAD+ <=> Retinal + NADH + H+ (R02124, EC 1.1.1.1, 1.1.1.105). Catalysed by S-(hydroxymethyl)glutathione dehydrogenase / alcohol dehydrogenase: 114525223; all-trans-retinol dehydrogenase (NAD+): 114518366, 114527558, 114527573.
* Retinol => Retinyl ester. Acyl-CoA + Retinol <=> CoA + Retinyl ester (R02366, EC 2.3.1.76). Catalysed by diacylglycerol O-acyltransferase 1: 114516678.
* Retinyl ester => Retinol. Retinyl palmitate + H2O <=> Retinol + Hexadecanoic acid (R02368, EC 3.1.1.-). Catalysed by patatin-like phospholipase domain-containing protein 4: 114524561.
* Retinol <=> Retinyl palmitate. Palmitoyl-CoA + Retinol <=> CoA + Retinyl palmitate (R02367, EC 2.3.1.76). Catalysed by diacylglycerol O-acyltransferase 1: 114516678.
* Retinol => all-trans-13,14-Dihydroretinol. all-trans-13,14-Dihydroretinol + Acceptor <=> Retinol + Reduced acceptor (R07163, EC 1.3.99.23). Catalysed by all-trans-retinol 13,14-reductase: 114517172, 114535417.
* Retinol <=> Retinal. Retinol + NADP+ <=> Retinal + NADPH + H+ (R08379, EC 1.1.1.300, 1.1.1.-). Catalysed by dehydrogenase/reductase SDR family member 4: 114532701; retinol dehydrogenase 8: 114515583, 114523386, 114523499; retinol dehydrogenase 12: 114519268, 114526949, 114530014, 114531946, 114537816.

The pathway described above: Retinol metabolism - Dendronephthya gigantea (soft corals)
KEGG pathway dgt00830
Class: Metabolism > Metabolism of cofactors and vitamins
